One subsystem of EMBL GEMs Amycolatopsis halophila YIM 93223, a genome-scale metabolic model of Amycolatopsis halophila YIM 93223: 13 reactions and 9 genes.
The model file names no subsystems; reactions are grouped by the subsystem or pathway that their identifiers have in BiGG, VMH, KEGG or MetaCyc, so a group may be only a fragment of its pathway.

1. Benzyl alcohol dehydrogenase, EC 1.1.1.90
   NAD+ + Benzyl alcohol ⇌ H+ + NADH + Benzaldehyde  (cytosol)

2. Benzaldehyde dehydrogenase, EC 1.2.1.29
   H2O + NAD+ + Benzaldehyde → 2 H+ + NADH + Benzoate  (cytosol)
   Genes: WP_034269310.1

3. Benzoate CoA ligase, EC 6.2.1.25
   ATP + CoA + 4 H+ + Benzoate → AMP + Diphosphate + Benzoyl-CoA  (cytosol)
   Genes: WP_034277418.1

4. Benzoylsuccinyl-CoA thiolase
   CoA + 4 H+ + O-Succinylbenzoyl-CoA ⇌ Succinyl-CoA + Benzoyl-CoA  (cytosol)

5. Succinyl:benzoate CoA transferase
   4 H+ + Succinyl-CoA + Benzoate ⇌ Succinate + Benzoyl-CoA  (cytosol)

6. Benzylsuccinate CoA-transferase, EC 2.8.3.15
   Succinyl-CoA + Benzylsuccinate ⇌ Succinate + Benzylsuccinyl-CoA  (cytosol)

7. Benzylsuccinyl-CoA dehydrogenase
   FADH2 + E-Phenylitaconyl-CoA → FAD + Benzylsuccinyl-CoA  (cytosol)
   Genes: WP_034274813.1

8. Benzylsuccinate synthase, EC 4.1.99.11
   Fumarate + Toluene ⇌ Benzylsuccinate  (cytosol)

9. Phenylitaconyl-CoA hydratase, EC 4.2.1.-
   H2O + E-Phenylitaconyl-CoA ⇌ (Hydroxymethylphenyl)succinyl-CoA  (cytosol)
   Genes: WP_034274856.1

10. 2-[hydroxy(phenyl)methyl]-succinyl-CoA dehydrogenase
   NAD+ + (Hydroxymethylphenyl)succinyl-CoA ⇌ H+ + NADH + O-Succinylbenzoyl-CoA  (cytosol)
   Genes: WP_034272517.1 and WP_084037591.1

11. VNDH 2, EC 1.2.1.64
   H2O + NAD+ + 4-Hydroxybenzaldehyde → 4-Hydroxybenzoate + 2 H+ + NADH  (cytosol)
   Genes: WP_034269310.1

12. 4-hydroxybenzoate--coenzyme A ligase, EC 6.2.1.27
   4-Hydroxybenzoate + ATP + CoA → AMP + Diphosphate + 4 hydroxybenoyl CoA  (cytosol)
   Genes: WP_034277418.1

13. 4-hydroxybenzoylCoA reducatse
   6 H+ + 4 hydroxybenoyl CoA + Ferredoxin (reduced form 4:2) → H2O + Benzoyl-CoA + Ferredoxin (oxidized form 4:2)  (cytosol)
   Genes: WP_034269485.1 and WP_051399653.1 and WP_051399665.1

Genes: WP_034269485.1, WP_051399653.1, WP_051399665.1, WP_034277418.1, WP_034269310.1, WP_034274813.1, WP_034272517.1, WP_084037591.1, WP_034274856.1

Subsystem: Aromatic Compound degradation